# Methane metabolism - Salipiger sp. CCB-MM3
KEGG pathway yan00680
Organism: Salipiger sp. CCB-MM3 (Prokaryotes > Bacteria > Alphaproteobacteria > Salipiger)
Projected from a reference pathway through KEGG orthologs, so not all of it need apply to this organism.
Class: Metabolism > Energy metabolism

Methane is metabolized principally by methanotrophs and methanogens in the global carbon cycle. Methanotrophs consume methane as the only source of carbon, while methanogens produce methane as a metabolic byproduct. Methylotrophs, which are microorganisms that can obtain energy for growth by oxidizing one-carbon compounds, such as methanol and methane, are situated between methanotrophs and methanogens. Methanogens can obtain energy for growth by converting a limited number of substrates to methane under anaerobic conditions. Three types of methanogenic pathways are known: CO2 to methane, methanol to methane, and acetate to methane. Methanogens use 2-mercaptoethanesulfonate (CoM; coenzyme M) as the terminal methyl carrier in methanogenesis and have four enzymes for CoM biosynthesis. Coenzyme B-Coenzyme M heterodisulfide reductase (Hdr), requiring for the final reaction steps of methanogenic pathway, is divided into two types: cytoplasmic HdrABC in most methanogens and membrane-bound HdrED in Methanosarcina species. In methanotrophs and methyltrophs methane is oxidized to form formaldehyde, which is at the diverging point for further oxidation to CO2 for energy source and assimilation for biosynthesis. There are three pathways that convert formaldehyde to C2 or C3 compounds: serine pathway, ribulose monophosphate pathway, and xylulose monophosphate pathway. The first two pathways are found in prokaryotes and the third is found in yeast. As a special case of methylotrophs, various amines can be used as carbon sources in trimethylamine metabolism.

## Serine biosynthesis, glycerate-3P => serine (module M00020, complete in this genome)
Step 1: 3-Phospho-D-glycerate => 3-Phosphonooxypyruvate. 3-Phospho-D-glycerate + NAD+ <=> 3-Phosphonooxypyruvate + NADH + H+ (R01513, EC 1.1.1.95). Catalysed by D-3-phosphoglycerate dehydrogenase / 2-oxoglutarate reductase: AYJ57_08820, AYJ57_23450, AYJ57_24625.
Step 2: 3-Phosphonooxypyruvate => O-Phospho-L-serine. O-Phospho-L-serine + 2-Oxoglutarate <=> 3-Phosphonooxypyruvate + L-Glutamate (R04173, EC 2.6.1.52). Catalysed by phosphoserine aminotransferase: AYJ57_08815.
Step 3: O-Phospho-L-serine => L-Serine. O-Phospho-L-serine + H2O <=> L-Serine + Orthophosphate (R00582, EC 3.1.3.3). Catalysed by phosphoserine phosphatase: AYJ57_06270.

## Formaldehyde assimilation, serine pathway (module M00346, partly present)
Step 1: Glycine => L-Serine. 5,10-Methylenetetrahydrofolate + Glycine + H2O <=> Tetrahydrofolate + L-Serine (R00945, EC 2.1.2.1). Catalysed by glycine hydroxymethyltransferase: glyA (AYJ57_16470), glyA (AYJ57_19370), AYJ57_25215.
Step 2: L-Serine => Hydroxypyruvate. L-Serine + Glyoxylate <=> Hydroxypyruvate + Glycine (R00588, EC 2.6.1.45). Catalysed by alanine-glyoxylate transaminase / serine-glyoxylate transaminase / serine-pyruvate transaminase: AYJ57_03660, AYJ57_16075.
Step 3: Hydroxypyruvate => D-Glycerate. Reaction R01388. No gene is listed for this step.
Step 4: D-Glycerate => 2-Phospho-D-glycerate. D-Glycerate + ATP <=> 2-Phospho-D-glycerate + ADP (R08572, EC 2.7.1.165). Catalysed by glycerate 2-kinase: AYJ57_13385.
Step 5: 2-Phospho-D-glycerate <=> Phosphoenolpyruvate. 2-Phospho-D-glycerate <=> Phosphoenolpyruvate + H2O (R00658, EC 4.2.1.11). Catalysed by enolase 1/2/3: eno (AYJ57_00640).
Step 6: Phosphoenolpyruvate => Oxaloacetate. Reaction R00345. No gene is listed for this step.
Step 7: Oxaloacetate => (S)-Malate. (S)-Malate + NAD+ <=> Oxaloacetate + NADH + H+ (R00342, EC 1.1.1.37). Catalysed by malate dehydrogenase: AYJ57_04580.
Step 8: (S)-Malate => L-Malyl-CoA. Reaction R01256. No gene is listed for this step.
Step 9: L-Malyl-CoA => Glyoxylate. L-Malyl-CoA <=> Acetyl-CoA + Glyoxylate (R00473, EC 4.1.3.24). Catalysed by malyl-CoA/(S)-citramalyl-CoA lyase: AYJ57_18165.
Step 10: Glyoxylate => Glycine. Reaction R00588 (AYJ57_03660, AYJ57_16075), as in step 2 of module M00346.

## Formaldehyde assimilation, xylulose monophosphate pathway (module M00344, partly present)
Step 1: Formaldehyde => Glycerone. Reaction R01440. No gene is listed for this step.
Step 2: Glycerone => Glycerone phosphate. Reaction R01011. No gene is listed for this step.
Step 3: Glycerone phosphate <=> D-Fructose 1,6-bisphosphate. D-Fructose 1,6-bisphosphate <=> Glycerone phosphate + D-Glyceraldehyde 3-phosphate (R01068, EC 4.1.2.13). Catalysed by fructose-bisphosphate aldolase, class I: AYJ57_01775; fructose-bisphosphate aldolase, class II: AYJ57_18280.
Step 4: D-Fructose 1,6-bisphosphate => D-Fructose 6-phosphate. D-Fructose 1,6-bisphosphate + H2O <=> D-Fructose 6-phosphate + Orthophosphate (R00762, EC 3.1.3.11). Catalysed by fructose-1,6-bisphosphatase I: AYJ57_18300, AYJ57_23800; fructose-1,6-bisphosphatase II / sedoheptulose-1,7-bisphosphatase: glpX (AYJ57_03600).

## Further reactions
Acetate <=> Acetyl-CoA. ATP + Acetate + CoA <=> AMP + Diphosphate + Acetyl-CoA (R00235, EC 6.2.1.1). Catalysed by acetyl-CoA synthetase: AYJ57_03785, AYJ57_02765, AYJ57_12905.
(2R)-3-Sulfolactate => 3-Sulfopyruvate. (2R)-3-Sulfolactate + NAD+ <=> 3-Sulfopyruvate + NADH + H+ (R07136, EC 1.1.1.37). Catalysed by malate dehydrogenase: AYJ57_04580.
Trimethylamine => 2-(Methylthio)ethanesulfonate. Trimethylamine + Coenzyme M <=> 2-(Methylthio)ethanesulfonate + Dimethylamine (R09124, EC 2.1.1.250). Catalysed by trimethylamine---corrinoid protein Co-methyltransferase: AYJ57_02305.
D-Fructose 6-phosphate => D-Fructose 1,6-bisphosphate. ATP + D-Fructose 6-phosphate <=> ADP + D-Fructose 1,6-bisphosphate (R00756, EC 2.7.1.11). Catalysed by 6-phosphofructokinase 2: AYJ57_08230.
Methanol => Formaldehyde. Methanol + 2 Ferricytochrome cL <=> Formaldehyde + 2 Ferrocytochrome cL + 2 H+ (R01146, EC 1.1.2.10). Catalysed by lanthanide-dependent methanol dehydrogenase: AYJ57_23725.
L-Serine => 5,10-Methylenetetrahydromethanopterin. L-Serine + 5,6,7,8-Tetrahydromethanopterin <=> 5,10-Methylenetetrahydromethanopterin + Glycine + H2O (R09099, EC 2.1.2.1). Catalysed by glycine hydroxymethyltransferase: glyA, AYJ57_25215.
2-Phospho-D-glycerate <=> 3-Phospho-D-glycerate (R01518, EC 5.4.2.11, 5.4.2.12). Catalysed by 2,3-bisphosphoglycerate-dependent phosphoglycerate mutase: AYJ57_18940; 2,3-bisphosphoglycerate-independent phosphoglycerate mutase: AYJ57_06760.
Formate => CO2. Formate + NAD+ <=> H+ + CO2 + NADH (R00519, EC 1.17.1.9). Catalysed by formate dehydrogenase major subunit: AYJ57_22835, AYJ57_22890; formate dehydrogenase iron-sulfur subunit: AYJ57_22830; formate dehydrogenase subunit gamma: AYJ57_22825; formate dehydrogenase beta subunit: AYJ57_22895.
Pyruvate => Phosphoenolpyruvate. ATP + Pyruvate + H2O <=> AMP + Phosphoenolpyruvate + Orthophosphate (R00199, EC 2.7.9.2). Catalysed by pyruvate, water dikinase: AYJ57_24150.
Formaldehyde <=> S-(Hydroxymethyl)glutathione. Glutathione + Formaldehyde <=> S-(Hydroxymethyl)glutathione (R06982, EC 4.4.1.22). Catalysed by S-(hydroxymethyl)glutathione synthase: AYJ57_23665.
S-(Hydroxymethyl)glutathione => S-Formylglutathione. S-(Hydroxymethyl)glutathione + NAD+ <=> S-Formylglutathione + NADH + H+ (R06983, EC 1.1.1.284). Catalysed by S-(hydroxymethyl)glutathione dehydrogenase / alcohol dehydrogenase: AYJ57_09460, AYJ57_23710.
S-Formylglutathione => Formate. S-Formylglutathione + H2O <=> Formate + Glutathione (R00527, EC 3.1.2.12). Catalysed by S-formylglutathione hydrolase: AYJ57_06985, AYJ57_23715.
Methylamine => N-Methyl-L-glutamate. Methylamine + L-Glutamate <=> Ammonia + N-Methyl-L-glutamate (R01586, EC 2.1.1.21). Catalysed by methylamine---glutamate N-methyltransferase subunit A: AYJ57_18985; methylamine---glutamate N-methyltransferase subunit B: AYJ57_18990; methylamine---glutamate N-methyltransferase subunit C: AYJ57_18995.
N-Methyl-L-glutamate => Formaldehyde. N-Methyl-L-glutamate + Acceptor + H2O <=> L-Glutamate + Formaldehyde + Reduced acceptor (R00609, EC 1.5.99.5). Catalysed by methylglutamate dehydrogenase subunit A: AYJ57_22310; methylglutamate dehydrogenase subunit B: AYJ57_22305; methylglutamate dehydrogenase subunit C: AYJ57_22300; methylglutamate dehydrogenase subunit D: AYJ57_22295.
Dimethylamine => Methylamine. Dimethylamine + H2O + Electron-transferring flavoprotein <=> Methylamine + Formaldehyde + Reduced electron-transferring flavoprotein (R01588, EC 1.5.8.1). Catalysed by dimethylamine/trimethylamine dehydrogenase: AYJ57_15570.
Trimethylamine => Dimethylamine. Trimethylamine + H2O + Electron-transferring flavoprotein <=> Dimethylamine + Formaldehyde + Reduced electron-transferring flavoprotein (R02511, EC 1.5.8.2). Catalysed by dimethylamine/trimethylamine dehydrogenase: AYJ57_15570.

## Modules complete in this genome
Serine biosynthesis, glycerate-3P => serine (M00020)
